Vradi06g11270 targets
Vigna radiata, PlantRegMap

Method: promoter motif matches that lie in conserved elements or pass the FunTFBS conservation filter

Targets with a functional binding site (FunTFBS) (7):
Vradi0190s00230, Vradi03g07600, Vradi0415s00050, Vradi05g09280, Vradi05g20020, Vradi07g19540, Vradi11g06150

Targets with a motif in a conserved element (86):
Vradi0043s00150, Vradi03g02530, Vradi02g11810, Vradi05g22170, Vradi0007s01150, Vradi11g00600, Vradi11g10690, Vradi03g06960, Vradi02g12780, Vradi02g08930, Vradi01g08590, Vradi05g13400, Vradi05g22450, Vradi02g03990, Vradi06g15150, Vradi10g12210, Vradi0246s00110, Vradi02g05100, Vradi04g03590, Vradi0273s00240, Vradi08g16790, Vradi07g02670, Vradi09g07050, Vradi01g09130, Vradi05g17670,
Vradi05g11260, Vradi05g06050, Vradi0153s00060, Vradi06g16030, Vradi07g07750, Vradi10g04340, Vradi11g09390, Vradi07g30370, Vradi06g06770, Vradi01g05440, Vradi09g01490, Vradi0458s00020, Vradi01g01540, Vradi0184s00100, Vradi05g20120, Vradi04g07580, Vradi0363s00170, Vradi03g01440, Vradi0405s00030, Vradi11g10310, Vradi10g11600, Vradi04g03050, Vradi0086s00450, Vradi08g13090, Vradi02g05590,
Vradi05g11570, Vradi10g04300, Vradi0292s00150, Vradi10g05550, Vradi07g06750, Vradi0418s00010, Vradi02g11800, Vradi09g01690, Vradi05g10190, Vradi05g20110, Vradi03g04510, Vradi11g06820, Vradi0443s00020, Vradi02g02090, Vradi09g03960, Vradi04g07010, Vradi08g05140, Vradi02g02580, Vradi06g05300, Vradi07g15140, Vradi0223s00300, Vradi02g00540, Vradi11g10800, Vradi05g16650, Vradi07g30810,
Vradi05g16660, Vradi07g06920, Vradi10g06510, Vradi0208s00110, Vradi02g06120, Vradi08g01010, Vradi02g08820, Vradi0153s00440, Vradi01g09260, Vradi07g09620, Vradi02g02590
